Organism: Lentzea fradiae. Proteins placed by automatic annotation (unreviewed entries).

Other members. Genes: SAMN05216553_104391 (A0A1G7QFA4)

Pathway: vancomycin biosynthesis (antibiotic biosynthesis) in Lentzea fradiae.
